Organism: Kineococcus aurantiacus. Proteins placed by automatic annotation (unreviewed entries).

Sub-pathway: L-serine from 3-phospho-D-glycerate
Step 1 of 3: phosphoglycerate dehydrogenase (EC 1.1.1.95); 2-oxoglutarate reductase (EC 1.1.1.399). Genes: BJ968_003942 (A0A7Y9DPH8)
  (2R)-3-phosphoglycerate + NAD(+) = 3-phosphooxypyruvate + NADH + H(+) [RHEA:12641]
  (R)-2-hydroxyglutarate + NAD(+) = 2-oxoglutarate + NADH + H(+) [RHEA:49612]
Step 2 of 3: phosphoserine transaminase (EC 2.6.1.52). Genes: serC (BJ968_000977, A0A7Y9ASV6)
  O-phospho-L-serine + 2-oxoglutarate = 3-phosphooxypyruvate + L-glutamate [RHEA:14329]
  4-(phosphooxy)-L-threonine + 2-oxoglutarate = (R)-3-hydroxy-2-oxo-4-phosphooxybutanoate + L-glutamate [RHEA:16573]
Step 3 of 3: phosphoserine phosphatase (EC 3.1.3.3). Genes: BJ968_000231 (A0A7Y9AS99)
  O-phospho-L-serine + H2O = L-serine + phosphate [RHEA:21208]
  O-phospho-D-serine + H2O = D-serine + phosphate [RHEA:24873]

Pathway: L-serine biosynthesis (amino-acid biosynthesis) in Kineococcus aurantiacus.
